Lipoprotein biosynthesis (N-acyl transfer) in Pseudokineococcus marinus

Class: Protein modification. Proteins placed by automatic annotation (unreviewed entries).

Member: apolipoprotein N-acyltransferase (EC 2.3.1.269). Genes: lnt (HLB09_01210, A0A849BKV9)
  N-terminal S-1,2-diacyl-sn-glyceryl-L-cysteinyl-[lipoprotein] + a glycerophospholipid = N-acyl-S-1,2-diacyl-sn-glyceryl-L-cysteinyl-[lipoprotein] + a 2-acyl-sn-glycero-3-phospholipid + H(+) [RHEA:48228]
